LOC106334996 targets (part 1 of 2)
Brassica oleracea, PlantRegMap

Genes with the motif in their promoter (2017):
LOC106310936, LOC106344137, LOC106344857, LOC106325290, LOC106336491, LOC106344016, LOC106295970, LOC106318378, LOC106313173, LOC106323787, LOC106315339, LOC106311841, LOC106324634, LOC106318332, LOC106309838, LOC106295906, LOC106340173, LOC106331140, LOC106301489, LOC106302738, LOC106316602, LOC106319337, LOC106294447, LOC106317494, LOC106312781,
LOC106335405, LOC106334451, LOC106345143, LOC106330429, LOC106306250, LOC106328947, LOC106342286, LOC106326921, LOC106301233, LOC106318122, LOC106298906, LOC106300741, LOC106310837, LOC106318364, LOC106336867, LOC106343218, LOC106317144, LOC106315705, LOC106310218, LOC106294610, LOC106337666, LOC106322837, LOC106293988, LOC106301894, LOC106312875,
LOC106315119, LOC106325688, LOC106320930, LOC106303013, LOC106336634, LOC106297309, LOC106324758, LOC106307044, LOC106342237, LOC106330096, LOC106311224, LOC106299400, LOC106327506, LOC106330204, LOC106312923, LOC106337169, LOC106317409, LOC106315961, LOC106314508, LOC106310937, LOC106329032, LOC106302077, LOC106316732, LOC106306827, LOC106305212,
LOC106311680, LOC106320891, LOC106337153, LOC106317545, LOC106320148, LOC106338129, LOC106316909, LOC106337363, LOC106330780, LOC106335673, LOC106334364, LOC106296129, LOC106323384, LOC106299798, LOC106312896, LOC106333727, LOC106321398, LOC106294286, LOC106294621, LOC106311155, LOC106304248, LOC106304803, LOC106335477, LOC106302026, LOC106327029,
LOC106334753, LOC106334925, LOC106295012, LOC106306139, LOC106294930, LOC106310831, LOC106308765, LOC106318347, LOC106293868, LOC106333733, LOC106301006, LOC106315566, LOC106302988, LOC106327885, LOC106329602, LOC106320829, LOC106328847, LOC106307023, LOC106342895, LOC106310630, LOC106292672, LOC106303577, LOC106319042, LOC106306694, LOC106299059,
LOC106293837, LOC106295123, LOC106306071, LOC106310079, LOC106321341, LOC106295473, LOC106325248, LOC106318593, LOC106294016, LOC106322808, LOC106313439, LOC106305210, LOC106327277, LOC106297589, LOC106293364, LOC106298108, LOC106307694, LOC106344316, LOC106328827, LOC106311433, LOC106314344, LOC106317093, LOC106325438, LOC106309018, LOC106298433,
LOC106333756, LOC106318353, LOC106308979, orf101f, LOC106326335, LOC106337313, LOC106313182, LOC106334689, LOC106314983, LOC106328413, LOC106304314, LOC106307482, LOC106311321, LOC106312675, LOC106335694, LOC106311280, LOC106311649, LOC106314313, LOC106336364, LOC106333881, LOC106335309, LOC106335213, LOC106317951, LOC106295468, LOC106300166,
LOC106335687, LOC106337295, LOC106297409, LOC106343598, LOC106311459, LOC106319348, LOC106297620, LOC106293388, LOC106306525, LOC106343882, LOC106293633, TRNAL-CAA, LOC106328535, LOC106334046, LOC106343798, LOC106304772, TRNAV-AAC, LOC106318868, LOC106312643, LOC106299532, LOC106301351, LOC106335109, LOC106328926, LOC106333639, LOC106295544,
LOC106314031, LOC106341806, LOC106337443, LOC106337598, LOC106310393, LOC106320690, LOC106325593, LOC106317347, LOC106333603, LOC106339312, LOC106339515, LOC106325776, LOC106293838, LOC106326034, LOC106318799, LOC106336917, LOC106328276, LOC106315869, LOC106340957, LOC106336949, LOC106307295, LOC106299280, LOC106330840, LOC106330134, LOC106335835,
LOC106294478, LOC106317986, LOC106340869, LOC106335238, LOC106299425, LOC106292924, LOC106330300, LOC106323571, LOC106311757, LOC106344820, LOC106341882, LOC106330260, LOC106340638, LOC106317674, LOC106344812, LOC106340825, LOC106313968, LOC106314716, LOC106311753, LOC106295541, LOC106329504, LOC106293827, LOC106314486, LOC106309338, LOC106307265,
LOC106337257, LOC106339935, LOC106329047, LOC106313540, LOC106343315, LOC106298183, LOC106309813, LOC106326340, LOC106292515, LOC106307040, LOC106335809, LOC106303775, LOC106330025, LOC106305342, LOC106329798, LOC106342695, LOC106300397, LOC106327638, LOC106339407, LOC106326949, LOC106318941, LOC106332694, LOC106302533, LOC106309395, LOC106342266,
LOC106314732, LOC106297549, LOC106341477, LOC106303971, LOC106301738, LOC106330900, LOC106299675, LOC106307558, LOC106294455, LOC106297784, LOC106326857, LOC106307221, LOC106299138, LOC106314127, LOC106325026, LOC106307800, LOC106328166, LOC106332598, LOC106295038, LOC106333786, LOC106315881, LOC106306432, LOC106319711, LOC106310072, LOC106335351,
LOC106342740, LOC106320058, LOC106333306, LOC106298198, LOC106305404, LOC106305117, LOC106334645, LOC106305799, LOC106298313, LOC106328604, LOC106340397, LOC106332427, LOC106333958, LOC106300922, LOC106298292, LOC106333548, LOC106300039, LOC106329472, LOC106312127, LOC106322045, LOC106332447, LOC106325896, LOC106330807, LOC106329824, LOC106325162,
LOC106334479, LOC106309039, LOC106310061, LOC106333942, LOC106332542, LOC106293701, LOC106336289, TRNAL-UAG, LOC106342332, LOC106307943, TRNAE-UUC, LOC106342289, LOC106335903, LOC106326558, LOC106309591, LOC106331844, LOC106334606, LOC106326544, LOC106331200, LOC106338135, LOC106308606, LOC106342666, LOC106308828, LOC106298117, LOC106295840,
LOC106301666, LOC106334168, LOC106320760, LOC106334834, LOC106318441, LOC106322436, LOC106299761, LOC106337437, LOC106337840, LOC106314883, LOC106303738, LOC106340412, LOC106332161, LOC106331800, LOC106314611, LOC106320692, LOC106324628, LOC106334826, LOC106306118, LOC106302245, LOC106299423, LOC106323931, LOC106325243, LOC106299456, LOC106311492,
LOC106317694, LOC106325584, LOC106296659, LOC106323678, LOC106326350, LOC106324564, LOC106309810, LOC106337726, LOC106333354, LOC106310632, LOC106309477, LOC106338842, LOC106332470, LOC106341011, LOC106318571, LOC106317845, LOC106295805, LOC106328676, LOC106331048, LOC106303696, LOC106337829, LOC106318233, LOC106344999, LOC106309480, LOC106341505,
LOC106298078, LOC106316995, LOC106336485, LOC106345031, LOC106320443, LOC106337256, LOC106335408, LOC106295116, LOC106326267, LOC106315075, LOC106336758, LOC106341049, LOC106300061, LOC106316430, LOC106292165, LOC106332687, rps12, LOC106325647, LOC106300494, LOC106317121, LOC106324260, LOC106312541, LOC106325790, LOC106301601, LOC106343703,
LOC106318218, LOC106319441, LOC106294005, LOC106293181, LOC106293543, LOC106310862, LOC106314410, LOC106336138, LOC106312441, LOC106311157, LOC106331108, LOC106341382, LOC106343424, LOC106310945, LOC106334833, LOC106310741, LOC106333904, LOC106319063, LOC106326053, LOC106335807, LOC106331952, LOC106302235, LOC106333011, LOC106335112, LOC106309084,
LOC106331622, LOC106343488, LOC106343249, LOC106335927, LOC106309521, LOC106323311, LOC106295015, LOC106332167, LOC106307848, LOC106327316, LOC106302712, LOC106308470, LOC106308236, LOC106328697, LOC106311963, LOC106309006, LOC106296192, LOC106337986, LOC106292333, LOC106338799, LOC106320708, LOC106343775, LOC106307442, LOC106308952, LOC106331057,
TRNAD-GUC, LOC106297263, LOC106342975, LOC106301016, LOC106320993, LOC106331717, LOC106312287, LOC106316778, LOC106324455, LOC106295658, LOC106323911, LOC106323050, LOC106321382, LOC106309837, LOC106344400, LOC106312671, LOC106300101, LOC106336215, LOC106301720, LOC106317153, LOC106335771, LOC106297432, LOC106327708, LOC106313686, LOC106317097,
LOC106335564, LOC106298346, LOC106299410, LOC106301271, LOC106329822, LOC106342998, LOC106328884, LOC106335235, TRNAP-CGG, LOC106325144, LOC106295482, LOC106295901, LOC106341282, LOC106337142, LOC106323464, LOC106329012, LOC106311041, LOC106307475, LOC106307087, LOC106328754, LOC106295291, LOC106300207, LOC106313870, LOC106302691, LOC106306251,
LOC106327060, LOC106294218, LOC106313124, LOC106342576, LOC106297511, LOC106304351, LOC106327886, LOC106306548, LOC106301746, LOC106332825, LOC106315484, LOC106325932, LOC106331237, LOC106301904, LOC106317894, LOC106304512, LOC106315459, LOC106307926, LOC106321749, LOC106302376, LOC106333383, LOC106344721, LOC106328367, LOC106330892, LOC106335733,
LOC106307502, LOC106318896, LOC106341662, LOC106319116, LOC106294010, LOC106308160, LOC106320202, LOC106345137, LOC106330281, LOC106313187, LOC106315913, LOC106309372, LOC106344147, LOC106333831, LOC106333105, LOC106300655, LOC106334571, LOC106299885, LOC106339383, LOC106312043, LOC106306779, LOC106324571, LOC106311661, LOC106341196, LOC106342285,
LOC106319495, LOC106326909, LOC106330295, LOC106303882, LOC106326100, LOC106335834, LOC106318801, LOC106316120, LOC106340619, LOC106315666, LOC106303831, LOC106303515, LOC106305862, LOC106341493, LOC106292663, LOC106304313, LOC106327431, LOC106329105, LOC106312540, LOC106313120, LOC106307516, LOC106340320, LOC106326292, LOC106294740, LOC106314464,
LOC106313421, LOC106342299, LOC106341308, LOC106329808, LOC106306705, LOC106341439, LOC106304963, LOC106331465, LOC106339481, LOC106325935, LOC106328039, LOC106317701, LOC106321307, LOC106311895, LOC106324768, LOC106300203, LOC106339609, LOC106333211, trnS, LOC106308482, LOC106299665, LOC106302358, LOC106343129, LOC106293134, LOC106336428,
LOC106325122, LOC106318958, LOC106336745, LOC106339699, LOC106294769, LOC106304134, LOC106298325, LOC106316444, LOC106294220, LOC106317004, LOC106316932, LOC106325719, LOC106316234, LOC106310765, LOC106294019, LOC106313979, LOC106306408, LOC106326390, LOC106324146, LOC106316174, LOC106328667, LOC106327329, LOC106326056, LOC106332626, LOC106292986,
LOC106321193, LOC106301354, LOC106305179, LOC106337311, LOC106329125, LOC106340727, LOC106314960, LOC106341273, LOC106312895, LOC106326044, LOC106336237, LOC106331911, LOC106313813, LOC106298526, LOC106338676, LOC106332973, LOC106300735, LOC106330832, LOC106319315, LOC106292185, LOC106333622, LOC106309578, LOC106308785, LOC106309470, LOC106331360,
LOC106316333, LOC106318635, LOC106297168, LOC106318061, LOC106327430, LOC106295383, LOC106334427, LOC106315271, LOC106313103, LOC106337633, LOC106343314, LOC106294382, LOC106335632, LOC106312695, LOC106309510, LOC106343620, LOC106325064, LOC106295715, LOC106330394, LOC106321267, LOC106332260, LOC106321931, LOC106331503, LOC106315691, LOC106331734,
LOC106295842, LOC106336390, LOC106327153, LOC106292976, LOC106337464, LOC106311226, LOC106298304, LOC106303777, LOC106343176, LOC106316637, LOC106320196, LOC106341987, LOC106299814, LOC106344745, LOC106324180, LOC106330788, LOC106313557, LOC106301162, LOC106300939, LOC106329544, LOC106339635, LOC106303154, LOC106320874, LOC106332997, LOC106298813,
LOC106326384, LOC106317017, LOC106312732, LOC106312359, LOC106319313, LOC106303406, LOC106337487, LOC106318674, LOC106343254, LOC106312933, LOC106317623, LOC106341368, LOC106313017, LOC106314089, LOC106334654, LOC106299815, LOC106316412, LOC106311618, LOC106322737, LOC106311020, LOC106341828, LOC106301757, LOC106313926, LOC106302364, LOC106340538,
LOC106342446, LOC106335702, LOC106338458, LOC106298849, LOC106321646, LOC106342447, LOC106292607, LOC106312303, LOC106342729, LOC106326383, LOC106328606, LOC106307493, LOC106307415, LOC106340164, LOC106319728, LOC106301988, LOC106307323, LOC106292660, LOC106302262, LOC106334095, LOC106316789, LOC106332654, LOC106324252, LOC106307108, LOC106344258,
LOC106307484, LOC106316317, LOC106323489, LOC106325991, LOC106307768, LOC106338043, LOC106294865, LOC106332480, LOC106294881, LOC106308078, LOC106332365, LOC106320977, LOC106327353, LOC106324980, LOC106294503, LOC106313436, LOC106314974, LOC106303695, LOC106326351, LOC106328083, LOC106311639, LOC106298736, LOC106324669, LOC106336858, LOC106304122,
LOC106299960, LOC106300938, LOC106293789, LOC106333224, LOC106344910, LOC106329501, LOC106331692, LOC106334356, LOC106312014, LOC106338885, LOC106333937, LOC106300352, LOC106343823, LOC106301705, LOC106301429, LOC106317686, LOC106310878, LOC106293013, LOC106297560, TRNAK-UUU, LOC106302740, LOC106299911, LOC106307320, LOC106319411, LOC106310559,
LOC106326946, LOC106292278, LOC106327924, LOC106306702, LOC106307093, LOC106304831, LOC106307955, LOC106335281, LOC106325759, LOC106328127, LOC106339667, LOC106343863, LOC106305992, LOC106336704, LOC106339566, LOC106321443, LOC106335840, LOC106311337, LOC106293295, LOC106327630, LOC106329281, LOC106308367, LOC106325375, LOC106334220, LOC106316193,
LOC106301579, LOC106303842, LOC106294342, LOC106304347, LOC106315615, LOC106303044, LOC106330981, LOC106299367, LOC106298856, LOC106296862, LOC106299961, LOC106322635, LOC106343818, LOC106310648, LOC106301263, LOC106319862, LOC106311403, LOC106343524, LOC106337204, LOC106317846, LOC106302972, LOC106310158, LOC106303736, LOC106293591, LOC106296628,
LOC106322715, LOC106334292, LOC106309567, LOC106325288, LOC106338927, LOC106311860, LOC106302577, LOC106327973, LOC106298739, LOC106298525, LOC106305069, LOC106340380, LOC106328828, LOC106332569, LOC106343746, LOC106313028, LOC106314641, LOC106292531, LOC106316072, LOC106296017, LOC106301600, LOC106317396, LOC106323868, LOC106326325, LOC106319040,
LOC106305757, LOC106299151, LOC106312250, LOC106298136, LOC106293362, LOC106316570, LOC106324010, LOC106324213, LOC106294790, LOC106307935, LOC106328315, LOC106332633, LOC106323570, LOC106300924, LOC106314378, LOC106319374, LOC106296102, LOC106317083, LOC106342284, LOC106308191, LOC106293610, LOC106335887, LOC106307309, LOC106318682, LOC106316568,
LOC106323141, LOC106317828, LOC106306820, LOC106314495, LOC106312981, LOC106316844, LOC106312513, LOC106318384, LOC106341671, LOC106312775, LOC106331917, LOC106292448, LOC106303802, LOC106335550, LOC106294614, LOC106310844, LOC106333187, LOC106300027, LOC106295111, LOC106307634, LOC106319930, LOC106333365, LOC106342598, LOC106296047, LOC106340831,
TRNAV-CAC, LOC106317460, LOC106320428, LOC106327579, LOC106330514, LOC106305095, LOC106332403, LOC106317482, LOC106309245, LOC106324406, LOC106332329, LOC106308830, LOC106319703, LOC106325249, LOC106309992, LOC106309150, LOC106310367, LOC106327997, LOC106319478, LOC106296479, LOC106301411, LOC106330560, LOC106315117, LOC106295652, LOC106300243,
LOC106301111, LOC106294310, LOC106317377, LOC106311472, LOC106305177, LOC106326306, LOC106295308, LOC106332338, LOC106325799, LOC106311690, LOC106324219, LOC106320853, LOC106318622, LOC106327958, LOC106342798, LOC106336440, LOC106328173, LOC106311658, LOC106297294, LOC106330501, LOC106330157, LOC106306747, LOC106311194, LOC106314265, LOC106316544,
LOC106329060, LOC106307877, LOC106301552, LOC106307844, LOC106339011, LOC106295986, LOC106333743, LOC106311407, LOC106307404, LOC106307753, LOC106323159, LOC106300906, LOC106297978, LOC106293461, LOC106304352, LOC106342512, LOC106316152, LOC106324472, LOC106328092, LOC106333427, LOC106299659, LOC106322669, LOC106300512, LOC106338176, LOC106301209
